Protoheme biosynthesis in Glossina austeni

Class: Porphyrin-containing compound metabolism. Proteins placed by automatic annotation (unreviewed entries).

Sub-pathway: protoheme from protoporphyrin-IX
Step 1 of 1: protoporphyrin ferrochelatase (EC 4.98.1.1). Genes: GAUT039447 (A0A1A9VJM2), GAUT051647 (A0A1A9VYC7)
  heme b + 2 H(+) = protoporphyrin IX + Fe(2+) [RHEA:22584]
